Organism: Populus trichocarpa
Source: MapMan bin assignment (PLAZA 5.0)

Component CstF77/Rna14 (1):
LOC7465490

Component CstF64/Rna15 (1):
- LOC7480732 (cleavage stimulating factor 64)

Component ESP1 (1):
LOC7487072

MapMan bin: RNA processing > RNA 3'-end processing > mRNA polyadenylation > Cleavage Stimulatory Factor (CstF) complex
Identifier: 16.3.1.3
Parent bin: RNA processing > RNA 3'-end processing > mRNA polyadenylation
Child terms with annotated genes: RNA processing > RNA 3'-end processing > mRNA polyadenylation > Cleavage Stimulatory Factor (CstF) complex > component CstF77/Rna14 (1); RNA processing > RNA 3'-end processing > mRNA polyadenylation > Cleavage Stimulatory Factor (CstF) complex > component CstF64/Rna15 (1); RNA processing > RNA 3'-end processing > mRNA polyadenylation > Cleavage Stimulatory Factor (CstF) complex > component ESP1 (1)
